One subsystem of phaeogem Halopteris paniculata, a genome-scale metabolic model of Halopteris paniculata: 10 reactions and 55 genes.

- 2-phospho-D-glycerate <-> phosphoenolpyruvate + H2O in the cytosol. 2-Phospho-D-glycerate hydro-lyase, encoded by (H_paniculata_contig1253_1591_1) or (H_paniculata_contig3382_9039_1) or (H_paniculata_contig1426_2583_1).
- H+ + phosphoenolpyruvate + ADP -> pyruvate + ATP in the cytosol. ATP:pyruvate O2-phosphotransferase, encoded by (H_paniculata_contig6031_13709_1) or (H_paniculata_contig1985_5067_1) or (H_paniculata_contig8601_16564_1) or (H_paniculata_contig1432_2611_1) or (H_paniculata_contig1432_2610_1).
- 2-phospho-D-glycerate <-> 3-phospho-D-glycerate in the cytosol. 2-Phospho-D-glycerate 2,3-phosphomutase, encoded by (H_paniculata_contig39_10162_1) or (H_paniculata_contig15541_3239_1) or (H_paniculata_contig1580_3370_1) or (H_paniculata_contig1120_764_1) or (H_paniculata_contig13869_2372_1) or (H_paniculata_contig1672_3794_1) or (H_paniculata_contig364_9639_1) or (H_paniculata_contig39_10163_1) or (H_paniculata_contig1057_373_1) or (H_paniculata_contig4760_11811_1).
- 3-phospho-D-glycerate + ATP <-> 3-phospho-D-glyceroyl phosphate + ADP in the cytosol. ATP:3-phospho-D-glycerate 1-phosphotransferase, encoded by (H_paniculata_contig7393_15367_1 and H_paniculata_contig9949_17533_1) or (H_paniculata_contig2379_6431_1) or (H_paniculata_contig9949_17533_1) or (H_paniculata_contig1840_4512_1) or (H_paniculata_contig84_16405_1) or (H_paniculata_contig6971_14915_1) or (H_paniculata_contig1840_4512_1 and H_paniculata_contig6836_14758_1) or (H_paniculata_contig6971_14915_1 and H_paniculata_contig2885_7866_1) or (H_paniculata_contig1522_3071_1) or (H_paniculata_contig7393_15367_1) or (H_paniculata_contig396_10281_1) or (H_paniculata_contig2885_7866_1).
- D-glyceraldehyde 3-phosphate + phosphate + NAD+ <-> H+ + 3-phospho-D-glyceroyl phosphate + NADH in the cytosol. D-Glyceraldehyde-3-phosphate:NAD+ oxidoreductase(phosphorylating), encoded by (H_paniculata_contig6334_14128_1) or (H_paniculata_contig4444_11225_1) or (H_paniculata_contig4862_11989_1) or (H_paniculata_contig11536_987_1) or (H_paniculata_contig6413_14226_1).
- 2-phospho-D-glycerate <-> 3-phospho-D-glycerate in the cytosol. 2-Phospho-D-glycerate 2,3-phosphomutase, encoded by (H_paniculata_contig14128_2519_1) or (H_paniculata_contig39_10163_1) or (H_paniculata_contig1120_764_1) or (H_paniculata_contig1580_3370_1) or (H_paniculata_contig13869_2372_1) or (H_paniculata_contig39_10162_1) or (H_paniculata_contig15541_3239_1) or (H_paniculata_contig12758_1732_1) or (H_paniculata_contig1672_3794_1).
- ATP + β-D-fructofuranose 6-phosphate -> H+ + ADP + β-D-fructofuranose 1,6-bisphosphate in the cytosol. 6-phosphofructokinase, encoded by (H_paniculata_contig1234_1479_1) or (H_paniculata_contig10804_518_1) or (H_paniculata_contig855_16524_1) or (H_paniculata_contig238_6433_1) or (H_paniculata_contig530_12696_1).
- β-D-fructofuranose 1,6-bisphosphate <-> D-glyceraldehyde 3-phosphate + glycerone phosphate in the cytosol. 1,6-Diphosphofructose aldolase, encoded by (H_paniculata_contig6831_14753_1) or (H_paniculata_contig17243_4035_1) or (H_paniculata_contig2256_6008_1) or (H_paniculata_contig13740_2302_1) or (H_paniculata_contig948_17223_1) or (H_paniculata_contig675_14656_1) or (H_paniculata_contig5451_12906_1) or (H_paniculata_contig6162_13881_1).
- D-glyceraldehyde 3-phosphate <-> glycerone phosphate in the cytosol. D-Glyceraldehyde-3-phosphate ketol-isomerase, encoded by (H_paniculata_contig6971_14915_1 and H_paniculata_contig2885_7866_1) or (H_paniculata_contig7393_15367_1 and H_paniculata_contig9949_17533_1).
- β-D-fructofuranose 1,6-bisphosphate + H2O -> β-D-fructofuranose 6-phosphate + phosphate in the cytosol. D-fructose 1,6-diphosphatase, encoded by (H_paniculata_contig3603_9571_1) or (H_paniculata_contig1508_3013_1) or (H_paniculata_contig15964_3459_1) or (H_paniculata_contig43652_11093_1) or (H_paniculata_contig7078_15036_1 and H_paniculata_contig15964_3459_1) or (H_paniculata_contig3603_9571_1 and H_paniculata_contig748_15462_1 and H_paniculata_contig7078_15036_1 and H_paniculata_contig15964_3459_1) or (H_paniculata_contig7078_15036_1) or (H_paniculata_contig748_15462_1) or (H_paniculata_contig1590_3419_1).

Genes: H_paniculata_contig1253_1591_1, H_paniculata_contig3382_9039_1, H_paniculata_contig1426_2583_1, H_paniculata_contig39_10162_1, H_paniculata_contig15541_3239_1, H_paniculata_contig1580_3370_1, H_paniculata_contig1120_764_1, H_paniculata_contig13869_2372_1, H_paniculata_contig1672_3794_1, H_paniculata_contig364_9639_1, H_paniculata_contig39_10163_1, H_paniculata_contig1057_373_1, H_paniculata_contig4760_11811_1, H_paniculata_contig1234_1479_1, H_paniculata_contig10804_518_1, H_paniculata_contig855_16524_1, H_paniculata_contig238_6433_1, H_paniculata_contig530_12696_1, H_paniculata_contig6831_14753_1, H_paniculata_contig17243_4035_1, H_paniculata_contig2256_6008_1, H_paniculata_contig13740_2302_1, H_paniculata_contig948_17223_1, H_paniculata_contig675_14656_1, H_paniculata_contig5451_12906_1, H_paniculata_contig6162_13881_1, H_paniculata_contig3603_9571_1, H_paniculata_contig1508_3013_1, H_paniculata_contig15964_3459_1, H_paniculata_contig43652_11093_1, H_paniculata_contig7078_15036_1, H_paniculata_contig748_15462_1, H_paniculata_contig1590_3419_1, H_paniculata_contig6334_14128_1, H_paniculata_contig4444_11225_1, H_paniculata_contig4862_11989_1, H_paniculata_contig11536_987_1, H_paniculata_contig6413_14226_1, H_paniculata_contig6031_13709_1, H_paniculata_contig1985_5067_1, H_paniculata_contig8601_16564_1, H_paniculata_contig1432_2611_1, H_paniculata_contig1432_2610_1, H_paniculata_contig7393_15367_1, H_paniculata_contig9949_17533_1, H_paniculata_contig2379_6431_1, H_paniculata_contig1840_4512_1, H_paniculata_contig84_16405_1, H_paniculata_contig6971_14915_1, H_paniculata_contig6836_14758_1, H_paniculata_contig2885_7866_1, H_paniculata_contig1522_3071_1, H_paniculata_contig396_10281_1, H_paniculata_contig14128_2519_1, H_paniculata_contig12758_1732_1

Subsystem: glycolysis II (from fructose 6-phosphate)